Pinene, camphor and geraniol degradation - Leucobacter tenebrionis
KEGG pathway ltn00907
Organism: Leucobacter tenebrionis (Prokaryotes > Bacteria > Actinomycetota > Leucobacter)
Projected from a reference pathway through KEGG orthologs, so not all of it need apply to this organism.
Class: Metabolism > Metabolism of terpenoids and polyketides

Reactions:
7-Methyl-3-oxo-6-octenoyl-CoA => 5-Methylhex-4-enoyl-CoA. 7-Methyl-3-oxo-6-octenoyl-CoA + CoA <=> 5-Methylhex-4-enoyl-CoA + Acetyl-CoA (R08091, EC 2.3.1.16). Catalysed by acetyl-CoA acyltransferase: KVY00_01085.
(2E)-5-Methylhexa-2,4-dienoyl-CoA => 3-Hydroxy-5-methylhex-4-enoyl-CoA. (2E)-5-Methylhexa-2,4-dienoyl-CoA + H2O <=> 3-Hydroxy-5-methylhex-4-enoyl-CoA (R08093, EC 4.2.1.17). Catalysed by enoyl-CoA hydratase: KVY00_03525.
5-Methyl-3-oxo-4-hexenoyl-CoA => 3-Methylcrotonyl-CoA. 5-Methyl-3-oxo-4-hexenoyl-CoA + CoA <=> 3-Methylcrotonyl-CoA + Acetyl-CoA (R08095, EC 2.3.1.16). Catalysed by acetyl-CoA acyltransferase: KVY00_01085.
cis-2-Methyl-5-isopropylhexa-2,5-dienoyl-CoA => 3-Hydroxy-2,6-dimethyl-5-methylene-heptanoyl-CoA. cis-2-Methyl-5-isopropylhexa-2,5-dienoyl-CoA + H2O <=> 3-Hydroxy-2,6-dimethyl-5-methylene-heptanoyl-CoA (R06411, EC 4.2.1.17). Catalysed by enoyl-CoA hydratase: KVY00_03525.
trans-2-Methyl-5-isopropylhexa-2,5-dienoyl-CoA => 3-Hydroxy-2,6-dimethyl-5-methylene-heptanoyl-CoA. trans-2-Methyl-5-isopropylhexa-2,5-dienoyl-CoA + H2O <=> 3-Hydroxy-2,6-dimethyl-5-methylene-heptanoyl-CoA (R06412, EC 4.2.1.17). Catalysed by enoyl-CoA hydratase: KVY00_03525.
